EMBL GEMs Prauserella rugosa NRRL B 2295: Aromatic Acid Breakdown
Organism: Prauserella rugosa NRRL B 2295
3 reactions and 2 genes.
The model file names no subsystems; reactions are grouped by the subsystem or pathway that their identifiers have in BiGG, VMH, KEGG or MetaCyc, so a group may be only a fragment of its pathway.

1. HPA permease (3HOXPACt2pp)
   H+ [periplasm] + 3 Hydroxyphenylacetic acid [periplasm] → H+ [cytosol] + 3 Hydroxyphenylacetic acid [cytosol]
   Genes: WP_030532316.1

2. HPA monooxygenase (3HPAOX), EC 1.14.14.9
   H+ + NADH + O2 + 3 Hydroxyphenylacetic acid → H2O + NAD+ + 3-4-Dihydroxyphenylacetate  (cytosol)

3. Phenylacetic acid transport via outer membrane porin (PACt1)
   Phenylacetic acid [extracellular space] ⇌ Phenylacetic acid [periplasm]
   Genes: WP_030533024.1

Genes: WP_030532316.1, WP_030533024.1